Organism: Lonicera japonica
Source: MapMan bin assignment (PLAZA 5.0)

Genes assigned to this bin (3):
- Lj1C943T6
- Lj2C89T10
- Lj8A78T48

MapMan bin: Carbohydrate metabolism > nucleotide sugar biosynthesis > GDP-D-mannose biosynthesis > GDP-D-mannose pyrophosphorylase (VTC1)
Identifier: 3.13.1.1
Parent bin: Carbohydrate metabolism > nucleotide sugar biosynthesis > GDP-D-mannose biosynthesis
